# HCRTR2
Organism: Macaca mulatta

Ligands in cell-cell communication lists:
HCRT: listed by ConnectomeDB2025; inferred from the human pair; PMID 12208495, 12702704, 18599270, 9491897